A KEGG organism pathway
Organism: Rosistilla carotiformis (Prokaryotes > Bacteria > Planctomycetota > Rosistilla)
The steps and any description are KEGG's general ones. This genome's genes are matched to them by orthology.
Only part of this genome's gene assignments is listed here.

Reaction sequence 1 (genes listed for only part of it):
Step 1: D-Glyceraldehyde 3-phosphate + Pyruvate <=> 1-Deoxy-D-xylulose 5-phosphate. Pyruvate + D-Glyceraldehyde 3-phosphate <=> 1-Deoxy-D-xylulose 5-phosphate + CO2 (R05636, EC 2.2.1.7). Catalysed by 1-deoxy-D-xylulose-5-phosphate synthase: dxs (Poly24_11080).
Step 2: 1-Deoxy-D-xylulose 5-phosphate => 2-C-Methyl-D-erythritol 4-phosphate. 2-C-Methyl-D-erythritol 4-phosphate + NADP+ <=> 1-Deoxy-D-xylulose 5-phosphate + NADPH + H+ (R05688, EC 1.1.1.267). Catalysed by 1-deoxy-D-xylulose-5-phosphate reductoisomerase: dxr (Poly24_38690).
Step 3: 2-C-Methyl-D-erythritol 4-phosphate => 4-(Cytidine 5'-diphospho)-2-C-methyl-D-erythritol. 2-C-Methyl-D-erythritol 4-phosphate + CTP <=> 4-(Cytidine 5'-diphospho)-2-C-methyl-D-erythritol + Diphosphate (R05633, EC 2.7.7.60). Catalysed by 2-C-methyl-D-erythritol 4-phosphate cytidylyltransferase: ispD (Poly24_24800).
Step 4: 4-(Cytidine 5'-diphospho)-2-C-methyl-D-erythritol => 2-Phospho-4-(cytidine 5'-diphospho)-2-C-methyl-D-erythritol. 4-(Cytidine 5'-diphospho)-2-C-methyl-D-erythritol + ATP <=> 2-Phospho-4-(cytidine 5'-diphospho)-2-C-methyl-D-erythritol + ADP (R05634, EC 2.7.1.148). Catalysed by 4-diphosphocytidyl-2-C-methyl-D-erythritol kinase: ispE (Poly24_38490).
Step 5: 2-Phospho-4-(cytidine 5'-diphospho)-2-C-methyl-D-erythritol => 2-C-Methyl-D-erythritol 2,4-cyclodiphosphate. 2-Phospho-4-(cytidine 5'-diphospho)-2-C-methyl-D-erythritol <=> 2-C-Methyl-D-erythritol 2,4-cyclodiphosphate + CMP (R05637, EC 4.6.1.12). Catalysed by 2-C-methyl-D-erythritol 2,4-cyclodiphosphate synthase: ispF (Poly24_06090).
Step 6: 2-C-Methyl-D-erythritol 2,4-cyclodiphosphate => 1-Hydroxy-2-methyl-2-butenyl 4-diphosphate. 2-C-Methyl-D-erythritol 2,4-cyclodiphosphate + 2 Reduced ferredoxin <=> 1-Hydroxy-2-methyl-2-butenyl 4-diphosphate + H2O + 2 Oxidized ferredoxin (R08689, EC 1.17.7.1). Catalysed by (E)-4-hydroxy-3-methylbut-2-enyl-diphosphate synthase: ispG (Poly24_19230). Alternatively: 1-Hydroxy-2-methyl-2-butenyl 4-diphosphate + H2O + Oxidized flavodoxin <=> 2-C-Methyl-D-erythritol 2,4-cyclodiphosphate + Reduced flavodoxin (R10859, EC 1.17.7.3). Catalysed by (E)-4-hydroxy-3-methylbut-2-enyl-diphosphate synthase: ispG.
Step 7: 1-Hydroxy-2-methyl-2-butenyl 4-diphosphate => Isopentenyl diphosphate. 1-Hydroxy-2-methyl-2-butenyl 4-diphosphate + 2 Reduced ferredoxin + 2 H+ <=> Isopentenyl diphosphate + 2 Oxidized ferredoxin + H2O (R05884, EC 1.17.7.4). Catalysed by 4-hydroxy-3-methylbut-2-en-1-yl diphosphate reductase: ispH (Poly24_07880).
Step 8: Isopentenyl diphosphate <=> Dimethylallyl diphosphate. Reaction R01123.

Reaction sequence 2:
Step 1: Dimethylallyl diphosphate + Isopentenyl diphosphate => Geranyl diphosphate. Dimethylallyl diphosphate + Isopentenyl diphosphate <=> Diphosphate + Geranyl diphosphate (R01658, EC 2.5.1.1). Catalysed by geranylgeranyl diphosphate synthase, type II: Poly24_11090.
Step 2: Geranyl diphosphate + Isopentenyl diphosphate => trans,trans-Farnesyl diphosphate. Geranyl diphosphate + Isopentenyl diphosphate <=> Diphosphate + trans,trans-Farnesyl diphosphate (R02003, EC 2.5.1.10). Catalysed by geranylgeranyl diphosphate synthase, type II: Poly24_11090.
Step 3: trans,trans-Farnesyl diphosphate + Isopentenyl diphosphate => Geranylgeranyl diphosphate. trans,trans-Farnesyl diphosphate + Isopentenyl diphosphate <=> Diphosphate + Geranylgeranyl diphosphate (R02061, EC 2.5.1.29). Catalysed by geranylgeranyl diphosphate synthase, type II: Poly24_11090.

Further reactions:
  Acetyl-CoA <=> Acetoacetyl-CoA. 2 Acetyl-CoA <=> CoA + Acetoacetyl-CoA (R00238, EC 2.3.1.16, 2.3.1.9). Catalysed by acetyl-CoA C-acetyltransferase: thlA_1 (Poly24_37000), thlA_2 (Poly24_39120), thlA_3 (Poly24_50440).
  trans-Anhydromevalonate 5-phosphate => Isopentenyl phosphate. trans-Anhydromevalonate 5-phosphate <=> Isopentenyl phosphate + CO2 (R12895, EC 4.1.1.126). Catalysed by flavin prenyltransferase: Poly24_40800.
  1-Hydroxy-2-methyl-2-butenyl 4-diphosphate => Dimethylallyl diphosphate. Dimethylallyl diphosphate + 2 Oxidized ferredoxin + H2O <=> 1-Hydroxy-2-methyl-2-butenyl 4-diphosphate + 2 Reduced ferredoxin + 2 H+ (R08210, EC 1.17.7.4). Catalysed by 4-hydroxy-3-methylbut-2-en-1-yl diphosphate reductase: ispH.
  trans,trans-Farnesyl diphosphate => di-trans,poly-cis-Undecaprenyl diphosphate. trans,trans-Farnesyl diphosphate + 8 Isopentenyl diphosphate <=> di-trans,poly-cis-Undecaprenyl diphosphate + 8 Diphosphate (R06447, EC 2.5.1.31). Catalysed by undecaprenyl diphosphate synthase: Poly24_37900.
  trans,trans-Farnesyl diphosphate => all-trans-Octaprenyl diphosphate. trans,trans-Farnesyl diphosphate + 5 Isopentenyl diphosphate <=> all-trans-Octaprenyl diphosphate + 5 Diphosphate (R09248, EC 2.5.1.90). Catalysed by octaprenyl-diphosphate synthase: ispB_1 (Poly24_46770).

Name of this pathway: Terpenoid backbone biosynthesis - Rosistilla carotiformis
KEGG pathway rcf00900
Class: Metabolism > Metabolism of terpenoids and polyketides

Terpenoids, also known as isoprenoids, are a large class of natural products consisting of isoprene (C5) units. There are two biosynthetic pathways, the mevalonate pathway and the non-mevalonate pathway or the MEP/DOXP pathway, for the terpenoid building blocks: isopentenyl diphosphate (IPP) and dimethylallyl diphosphate (DMAPP). The action of prenyltransferases then generates higher-order building blocks: geranyl diphosphate (GPP), farsenyl diphosphate (FPP), and geranylgeranyl diphosphate (GGPP), which are the precursors of monoterpenoids (C10), sesquiterpenoids (C15), and diterpenoids (C20), respectively. Condensation of these building blocks gives rise to the precursors of sterols (C30) and carotenoids (C40). The MEP/DOXP pathway is absent in higher animals and fungi, but in green plants the MEP/DOXP and mevalonate pathways co-exist in separate cellular compartments. The MEP/DOXP pathway, operating in the plastids, is responsible for the formation of essential oil monoterpenes and linalyl acetate, some sesquiterpenes, diterpenes, and carotenoids and phytol. The mevalonate pathway, operating in the cytosol, gives rise to triterpenes, sterols, and most sesquiterpenes.
